Isopentenyl diphosphate biosynthesis via DXP pathway in Gilliamella apicola

Class: Isoprenoid biosynthesis. Proteins placed by automatic annotation (unreviewed entries).

Sub-pathway: isopentenyl diphosphate from 1-deoxy-D-xylulose 5-phosphate
Step 1 of 6: 1-deoxy-D-xylulose-5-phosphate reductoisomerase (EC 1.1.1.267). Genes: dxr (DKK70_15130, A0A2V4DVM9)
  2-C-methyl-D-erythritol 4-phosphate + NADP(+) = 1-deoxy-D-xylulose 5-phosphate + NADPH + H(+) [RHEA:13717]
Step 2 of 6: 2-C-methyl-D-erythritol 4-phosphate cytidylyltransferase (EC 2.7.7.60). Genes: ispD (DKK70_04545, A0A2V4EAN3)
  2-C-methyl-D-erythritol 4-phosphate + CTP + H(+) = 4-CDP-2-C-methyl-D-erythritol + diphosphate [RHEA:13429]
Step 3 of 6: 4-(cytidine 5'-diphospho)-2-C-methyl-D-erythritol kinase (EC 2.7.1.148). Genes: ispE (DKK70_08285, A0A2V4E367)
  4-CDP-2-C-methyl-D-erythritol + ATP = 4-CDP-2-C-methyl-D-erythritol 2-phosphate + ADP + H(+) [RHEA:18437]
Step 4 of 6: 2-C-methyl-D-erythritol 2,4-cyclodiphosphate synthase (EC 4.6.1.12). Genes: ispF (DKK70_04550, A0A2V4ETV3)
  4-CDP-2-C-methyl-D-erythritol 2-phosphate = 2-C-methyl-D-erythritol 2,4-cyclic diphosphate + CMP [RHEA:23864]
Step 5 of 6: (E)-4-hydroxy-3-methylbut-2-enyl-diphosphate synthase (flavodoxin) (EC 1.17.7.3). Genes: ispG (DKK70_01630, A0A2V4EC69)
  (2E)-4-hydroxy-3-methylbut-2-enyl diphosphate + oxidized [flavodoxin] + H2O + 2 H(+) = 2-C-methyl-D-erythritol 2,4-cyclic diphosphate + reduced [flavodoxin] [RHEA:43604]
Step 6 of 6: 4-hydroxy-3-methylbut-2-enyl diphosphate reductase (EC 1.17.7.4). Genes: ispH (DKK70_00300, A0A2V4E5N8)
  dimethylallyl diphosphate + 2 oxidized [2Fe-2S]-[ferredoxin] + H2O = (2E)-4-hydroxy-3-methylbut-2-enyl diphosphate + 2 reduced [2Fe-2S]-[ferredoxin] + 2 H(+) [RHEA:24825]
  isopentenyl diphosphate + 2 oxidized [2Fe-2S]-[ferredoxin] + H2O = (2E)-4-hydroxy-3-methylbut-2-enyl diphosphate + 2 reduced [2Fe-2S]-[ferredoxin] + 2 H(+) [RHEA:24488]
